Organism: Nicotiana tabacum
Source: PlantRegMap (part 2 of 2)

Genes with the motif in their promoter, continued:
LOC107761304, LOC107826513, LOC107786652, LOC107767518, LOC107806391, LOC107790677, LOC107774574, LOC107776932, orf109c, LOC107784410, LOC107773063, LOC107811388, LOC107761009, LOC107791925, LOC107810531, LOC107776875, LOC107767249, LOC107778149, LOC107803574, LOC107829552, LOC107781086, LOC107777417, LOC107776885, LOC107792023, LOC107817198,
LOC107794163, LOC107812659, LOC107816964, LOC107818088, LOC107792585, LOC107804287, LOC107808264, LOC107831599, LOC107801338, LOC107830939, LOC107816948, LOC107824612, LOC107759295, LOC107791958, LOC107766956, LOC107764159, LOC107821419, LOC107767152, LOC107819167, LOC107765410, LOC107797207, LOC107801391, LOC107764742, LOC107809355, LOC107777795,
LOC107803386, LOC107804338, LOC107800624, LOC107798625, LOC107782370, LOC107762917, LOC107823957, LOC107764619, LOC107771757, LOC107816559, LOC107773738, LOC107802280, LOC107767834, LOC107772680, LOC107767414, LOC107817331, LOC107779027, LOC107802491, LOC107789131, LOC107778748, LOC107785524, LOC107778851, LOC107808526, LOC107784841, LOC107827609,
LOC107825615, LOC107831245, LOC107763202, LOC107759889, LOC107796989, trnI(cau), LOC107818980, LOC107763387, LOC107809708, LOC107824138, LOC107773018, LOC107802243, LOC107766713, LOC107827142, LOC107814732, LOC107813164, LOC107780756, LOC107769738, LOC107778853, LOC107785776, LOC107828454, LOC107781137, LOC107769109, LOC107822516, LOC107817553,
LOC107802588, LOC107822826, LOC107791935, LOC107781702, LOC107827394, LOC107809547, LOC107809923, LOC107786673, LOC107777706, LOC107820237, LOC107807752, LOC107799561, LOC107810532, LOC107812473, LOC107819398, LOC107761623, LOC107784544, LOC107827618, LOC107817016, LOC107786515, LOC107812925, LOC107827644, LOC107800986, LOC107821030, LOC107761636,
LOC107803242, LOC107822303, LOC107762442, orf107, LOC107790059, LOC107781119, TRNAK-CUU, LOC107804251, LOC107788711, LOC107810155, LOC107789944, LOC107771591, LOC107803664, LOC107824011, LOC107792248, LOC107798812, LOC107804969, LOC107830206, LOC107779143, LOC107776624, LOC107832368, LOC107816978, LOC107792414, LOC107796610, LOC107798347,
LOC107813061, LOC107790374, LOC107777536, LOC107817358, LOC107768404, LOC107771772, LOC107814473, LOC107817807, LOC107778619, LOC107811096, LOC107822819, LOC107760071, LOC107762325, LOC107810232, LOC107822124, LOC107809166, LOC107805014, LOC107770857, LOC107770697, LOC107809139, LOC107765235, LOC107791823, LOC107769804, LOC107791600, LOC107763622,
LOC107762387, LOC107820050, LOC107762308, LOC107803332, LOC107780037, orf129, LOC107780894, LOC107809113, LOC107774949, LOC107781984, LOC107817591, LOC107780099, LOC107797539, LOC107765023, LOC107779409, LOC107821958, LOC107780548, LOC107832753, LOC107817075, LOC107807116, LOC107778707, orf122, LOC107767222, LOC107803169, LOC107766512,
LOC107797906, LOC107788058, LOC107821766, LOC107801704, LOC107822106, LOC107821222, LOC107762283, LOC107784847, LOC107777171, LOC107775027, LOC107800360, LOC107762635, LOC107763009, LOC107767882, LOC107793769, LOC107807113, LOC107782218, LOC107762277, LOC107780202, LOC107802560, LOC107831290, LOC107789983, LOC107832129, LOC107832144, LOC107822673,
LOC107791448, LOC107780498, LOC107827987, LOC107783494, LOC107807783, LOC107759592, LOC107813242, LOC107780254, LOC107791470, LOC107791157, LOC107794366, LOC107799694, LOC107790661, LOC107801579, LOC107759260, LOC107813288, LOC107790731, LOC107762673, LOC107818617, LOC107768799, LOC107765151, LOC107809061, LOC107789797, LOC107794715, LOC107767272,
LOC107817929, LOC107803095, LOC107785980, LOC107829504, LOC107780729, LOC107826844, LOC107820682, LOC107815776, LOC107825176, LOC107819564, LOC107785145, LOC107822244, LOC107806599, LOC107774035, LOC107802881, LOC107777768, LOC107763729, LOC107787179, LOC107821347, LOC107814058, LOC107823091, LOC107770621, LOC107800087, LOC107784900, LOC107783849,
LOC107772776, LOC107794269, LOC107785075, LOC107786833, LOC107772685, LOC107792694, LOC107828535, LOC107777231, LOC107782829, LOC107806077, LOC107829860, LOC107801604, LOC107804485, LOC107783072, LOC107826582, LOC107805253, LOC107807194, LOC107829396, LOC107761342, LOC107770117, LOC107806377, LOC107832299, LOC107799057, LOC107799327, LOC107789962,
LOC107769272, LOC107785628, LOC107824769, LOC107784440, LOC107783616, LOC107789517, LOC107802178, LOC107781211, LOC107796783, LOC107804873, LOC107794401, LOC107789969, LOC107820776, LOC107804685, LOC107804194, LOC107807449, LOC107802324, LOC107804802, LOC107766501, LOC107771808, LOC107799227, LOC107771214, LOC107824698, LOC107795997, LOC107764132,
orf138b, LOC107815966, LOC107792853, LOC107814072, LOC107794868, LOC107794447, LOC107814159, LOC107816562, LOC107822375, LOC107788854, LOC107762196, LOC107768530, LOC107831547, LOC107802384, LOC107817969, LOC107779665, LOC107760281, LOC107787574, LOC107829548, LOC107809754, LOC107791067, NitaCp025, LOC107778007, LOC107796521, LOC107774241,
LOC107794331, LOC107764065, LOC107788083, LOC107780318, LOC107777058, LOC107769931, LOC107760578, LOC107812418, LOC107807214, LOC107831035, LOC107810018, LOC107792506, LOC107804962, LOC107771426, LOC107782620, LOC107791637, LOC107788414, LOC107760753, LOC107828123, LOC107810962, LOC107779010, LOC107777061, LOC107800017, LOC107820207, LOC107768749,
LOC107832759, LOC107784991, LOC107810875, LOC107815256, LOC107803800, LOC107796077, LOC107811768, LOC107800003, LOC107794004, LOC107820361, LOC107769646, LOC107769966, LOC107818998, LOC107810430, LOC107769737, LOC107771646, LOC107760317, LOC107810975, LOC107775056, LOC107800841, LOC107766041, LOC107779912, LOC107782500, LOC107802417, LOC107783117,
LOC107783914, LOC107793957, LOC107791087, LOC107792331, LOC107798032, LOC107768163, LOC107791259, LOC107822811, LOC107762010, LOC107787733, LOC107806100, LOC107793990, LOC107770126, LOC107782330, LOC107767230, LOC107767355, LOC107796901, LOC107784954, LOC107772217, LOC107794739, LOC107794909, LOC107809251, LOC107763441, LOC107807064, LOC107809683,
LOC107815733, LOC107808020, LOC107801645, LOC107766284, LOC107789690, LOC107799383, LOC107820573, LOC107800025, LOC107764201, LOC107818862, LOC107802495, LOC107804839, LOC107769899, LOC107788976, LOC107795769, LOC107811703, LOC107823507, LOC107777327, LOC107830905, LOC107781139, LOC107775231, LOC107784291, LOC107819565, LOC107810647, LOC107828160,
LOC107823620, LOC107765067, LOC107772652, LOC107777722, LOC107819274, LOC107775735, LOC107781557, LOC107800735, LOC107761525, LOC107815205, LOC107810740, LOC107777687, LOC107828578, LOC107793312, LOC107821674, LOC107788519, LOC107774827, LOC107818792, LOC107785737, LOC107802825, LOC107785693, LOC107819163, LOC107832837, LOC107760512, LOC107790624,
LOC107784539, LOC107775030, LOC107780646, LOC107815259, LOC107826506, LOC107760855, LOC107818756, LOC107819105, LOC107823466, LOC107822478, LOC107807849, LOC107766939, LOC107766874, LOC107766918, LOC107771445, LOC107804450, LOC107785044, LOC107801859, LOC107815717, LOC107772025, LOC107821385, LOC107763536, LOC107765456, LOC107828177, LOC107803389,
LOC107795084, LOC107807134, LOC107804988, LOC107786681, LOC107826794, LOC107781665, LOC107824855, LOC107794279, LOC107780408, LOC107805847, LOC107771513, LOC107829908, LOC107808948, TRNAI-AAU, LOC107799817, LOC107788815, LOC107794548, LOC107762640, LOC107784391, LOC107760809, LOC107785672, LOC107830256, LOC107784903, LOC107802839, LOC107799338,
LOC107779782, LOC107832297, LOC107810301, LOC107815366, LOC107819681, LOC107827542, LOC107801817, LOC107813194, LOC107773778, LOC107800101, LOC107821101, LOC107804542, LOC107766538, LOC107805545, LOC107808044, LOC107769962, LOC107765679, LOC107767310, LOC107802155, LOC107797522, LOC107831665, LOC107765121, LOC107830357, LOC107823768, LOC107820645,
LOC107788091, LOC107807883, LOC107809010, LOC107788922, LOC107826641, LOC107792852, LOC107806026, LOC107827313, LOC107786288, LOC107827169, LOC107786243, LOC107787208, LOC107791112, LOC107764545, LOC107820814, LOC107774773, LOC107778191, LOC107782686, LOC107773287, LOC107826590, LOC107803718, LOC107793339, LOC107812352, LOC107811040, LOC107793217,
LOC107803804, LOC107792922, LOC107823338, LOC107829602, LOC107820010, LOC107792886, LOC107795974, LOC107800759, LOC107771848, LOC107830483, LOC107759015, LOC107793840, LOC107779859, LOC107789616, LOC107798776, LOC107802429, LOC107767600, LOC107790875, LOC107800716, LOC107810250, LOC107813166, LOC107774311, LOC107825851, LOC107784201, LOC107771453,
LOC107826306, LOC107794380, LOC107773305, LOC107761980, LOC107792538, LOC107781012, LOC107788508, LOC107827847, LOC107829877, LOC107798386, LOC107807326, LOC107827048, LOC107770124, LOC107791927, LOC107767067, LOC107813721, LOC107760324, LOC107807139, LOC107817981, LOC107775703, LOC107804377, LOC107822752, LOC107759447, LOC107827530, LOC107787219,
LOC107792724, LOC107776393, LOC107812359, LOC107791008, LOC107786984, LOC107783378, LOC107776572, LOC107779629, LOC107784709, LOC107827918, TRNAS-AGA, LOC107791596, LOC107784017, LOC107788326, LOC107807998, LOC107827788, LOC107798004, LOC107791571, LOC107822100, LOC107775443, LOC107786042, LOC107827396, LOC107795433, LOC107803696, LOC107775326,
LOC107797332, LOC107791493, LOC107785255, LOC107795222, LOC107784912, LOC107813521, LOC107789924, LOC107809337, LOC107830958, LOC107824492, LOC107810843, LOC107763329, LOC107823341, LOC107780444, LOC107813170, LOC107779288, LOC107785172, LOC107762905, LOC107763568, LOC107785048, LOC107772549, LOC107767941, LOC107789128, LOC107798990, LOC107778275,
LOC107822369, LOC107813595, LOC107798644, LOC107795525, LOC107764985, LOC107765014, LOC107822035, LOC107784553, trnI, LOC107826019, LOC107794707, LOC107813713, LOC107786858, LOC107769743, LOC107762097, LOC107776106, LOC107812409, LOC107794213, LOC107790208, LOC107803612, LOC107802521, LOC107771065, LOC107787729, LOC107792210, LOC107822591,
LOC107825830, LOC107783801, LOC107807911, LOC107786234, LOC107759753, LOC107789292, LOC107810674, LOC107764344, LOC107820214, LOC107782476, LOC107811199, LOC107796858, LOC107767469, LOC107782374, LOC107807172, LOC107766677, LOC107806677, LOC107807075, LOC107807488, LOC107812959, LOC107821258, LOC107803424, LOC107825776, LOC107761136, LOC107831203,
LOC107775715, LOC107809419, LOC107815545, LOC107795000, LOC107817154, LOC107828779, LOC107810774, LOC107814773, LOC107790178, LOC107782290, LOC107822435, LOC107765701, LOC107793346, LOC107809731, LOC107773765, LOC107781634, LOC107803789, LOC107781104, LOC107760099, LOC107794676, LOC107824244, LOC107803584, LOC107791003, LOC107823480, LOC107768878,
LOC107803038, LOC107801953, LOC107821290, LOC107807966, LOC107786611, LOC107800950, LOC107808574, LOC107764666, LOC107776193, LOC107780257, LOC107813246, LOC107813468, LOC107816222, LOC107768900, LOC107801463, LOC107762041, LOC107773318, LOC107823556, LOC107826064, LOC107824826, LOC107774919, LOC107786282, LOC107801470, LOC107786534, LOC107828384,
LOC107822846, LOC107799416, LOC107776852, LOC107799022, LOC107814310, LOC107827927, LOC107812909, LOC107768691, LOC107767540, LOC107774449, LOC107804274, LOC107780859, LOC107759116, LOC107828057, LOC107782978, LOC107814534, LOC107807446, LOC107829215, LOC107776379, LOC107824225, LOC107799360, LOC107768772, LOC107790078, LOC107788134, LOC107772384,
LOC107823413, LOC107789809, LOC107774615, LOC107811088, LOC107793286, LOC107817305, LOC107825738, LOC107811087, LOC107759345, LOC107832569, LOC107810472, LOC107763938, LOC107764693, LOC107824618, LOC107813256, LOC107771230, LOC107803555, LOC107783353, LOC107764259, LOC107786919, LOC107814421, LOC107781670, LOC107814924, LOC107797326, LOC107831459,
LOC107811182, LOC107762871, LOC107796102, LOC107760926, LOC107771446, LOC107814129, LOC107824974, LOC107777415, LOC107805141, LOC107780702, LOC107780609, LOC107771049, LOC107801080, LOC107766695, LOC107832478, LOC107795577, LOC107813435, LOC107827953, LOC107831669, LOC107783670, LOC107819498, LOC107768532, LOC107774518, LOC107767334, LOC107823949,
LOC107810803, LOC107786707, LOC107779852, LOC107776396, LOC107797277, LOC107823672, LOC107791447, LOC107831574, LOC107759225, LOC107771742, LOC107762272, LOC107785606, LOC107823697, LOC107802236, LOC107785922, LOC107764629, LOC107771090, LOC107828811, LOC107789833, LOC107766569, LOC107791802, LOC107762828, LOC107789999, LOC107824950, LOC107771711,
LOC107767610, LOC107799636, LOC107759873, LOC107826780, LOC107786419, LOC107806754, LOC107783329, LOC107825157, LOC107829774, LOC107827977, LOC107778045, LOC107788929, LOC107823366, LOC107803149, LOC107772013, LOC107761031, LOC107828878, LOC107810953, LOC107827928, LOC107797670, LOC107788114, LOC107819540, LOC107791459, LOC107827325, LOC107821493,
LOC107783961, LOC107791708, LOC107781653, LOC107792592, LOC107798734, LOC107784584, LOC107824656, LOC107828294, orf105, LOC107760187, LOC107789687, LOC107791390, LOC107826394, LOC107805060, LOC107781851, LOC107812805, LOC107782044, LOC107780562, LOC107796605, LOC107821193, LOC107772162, LOC107774507, LOC107826087, LOC107783183, LOC107770660,
LOC107778418, LOC107828970, LOC107783420, LOC107826350, LOC107781588, LOC107784594, LOC107764113, LOC107823515, LOC107805601, LOC107799315, LOC107787096, LOC107791703, LOC107773978, LOC107777307, LOC107783015, LOC107791874, LOC107782564, LOC107795931, LOC107809074, LOC107779505, LOC107810669, LOC107763307, LOC107787346, LOC107808609, LOC107765716,
LOC107822003, LOC107813697, LOC107805630, LOC107803311, LOC107825294, LOC107829347, LOC107762357, LOC107779455, LOC107804703, LOC107766364, LOC107829677, LOC107770480, TRNAF-GAA, LOC107817650, LOC107812143, LOC107762482, LOC107796952, LOC107801326, LOC107786895, LOC107827208, LOC107820091, LOC107832256, LOC107772428, LOC107759105, LOC107769717,
LOC107806049, LOC107784186, LOC107823786, LOC107825605, LOC107820876, LOC107769890, LOC107826946, LOC107795590, LOC107777824, LOC107780291, LOC107798774, LOC107809305, LOC107783219, LOC107794937, LOC107787371, LOC107831004, LOC107778368, LOC107825153, LOC107825346, LOC107774500, LOC107815379, LOC107780059, LOC107761672, LOC107820228, LOC107785283,
LOC107801230, LOC107794172, LOC107827851, LOC107793091, LOC107803873, LOC107774812, LOC107815831, LOC107770882, LOC107792329, LOC107777202, LOC107767555, LOC107799120, LOC107821782, LOC107809801, LOC107776153, LOC107777126, LOC107763462, LOC107765856, LOC107817369, LOC107815702, LOC107795995, LOC107783919, LOC107761962, LOC107801638, LOC107784865,
LOC107791417, LOC107792750, LOC107761577, LOC107804929, LOC107819789, LOC107816305, LOC107813782, LOC107815614, LOC107787047, LOC107779761, LOC107759045, LOC107768804, LOC107790291, LOC107764122, LOC107792226, LOC107788394, LOC107779821, LOC107811137, LOC107767224, LOC107822777, LOC107760464, LOC107811587, LOC107823937, LOC107797928, LOC107806151,
LOC107818456, LOC107761141, LOC107824696, LOC107781822, LOC107771535, LOC107775942, LOC107768193, LOC107768680, LOC107771419, LOC107807550, LOC107800143, LOC107779301, LOC107788133, LOC107781480, LOC107792805, LOC107824608, LOC107801679, LOC107828937, LOC107779781, LOC107760761, LOC107804352, LOC107826567, LOC107810988, LOC107766358, LOC107799991,
LOC107769764, LOC107806503, LOC107806217, LOC107806149, LOC107771193, LOC107809953, LOC107812875, LOC107778100, LOC107771177, LOC107795678, LOC107779428, LOC107820103, LOC107813930, LOC107819218, LOC107782447, LOC107817828, LOC107801304, LOC107792142, LOC107811477, LOC107760592, LOC107828980, LOC107780052, LOC107768042, LOC107768784, LOC107819481,
LOC107807140, LOC107809578, LOC107805355, LOC107832681, LOC107800870, LOC107770810, LOC107829062, LOC107775236, LOC107774816, TRNAT-UGU, LOC107768036, LOC107762980, LOC107822511, LOC107807394, LOC107795246, LOC107786145, LOC107792435, LOC107766974, LOC107819034, LOC107798346, LOC107761820, LOC107818773, LOC107779719, LOC107781956, LOC107811073,
LOC107768068, LOC107789264, LOC107799856, LOC107800920, LOC107802319, LOC107813422, LOC107808033, LOC107813215, LOC107761941, LOC107776493, LOC107762833, LOC107830070, LOC107769553, LOC107760124, LOC107822896, LOC107798261, LOC107820446, LOC107815643, LOC107762751, LOC107817784, LOC107771633, LOC107800993, LOC107821043, LOC107826038, LOC107821206,
LOC107762386, LOC107788961, LOC107797344, LOC107764898, LOC107787752, LOC107800377, LOC107808547, LOC107820308, LOC107800534, LOC107759494, LOC107830981, LOC107759187, LOC107771996, LOC107814203, LOC107761834, LOC107805970, LOC107796453, LOC107817200, LOC107777035, LOC107802683, LOC107805323, LOC107775397, LOC107816778, LOC107774116, LOC107802378,
LOC107779652, LOC107775240, LOC107828654, LOC107781529, LOC107800519, LOC107788460, LOC107762208, LOC107789597, LOC107772000, LOC107814462, LOC107807476, LOC107820186, LOC107801654, LOC107811776, LOC107831614, LOC107766873, LOC107770131, LOC107808631, LOC107829951, LOC107782230, TRNAW-CCA, LOC107794113, LOC107806732, LOC107760048, LOC107793395,
LOC107792494, LOC107795139, LOC107827212, LOC107792159, LOC107802313, LOC107778819, LOC107776215, LOC107816443, LOC107805889, LOC107796306, LOC107799676, LOC107814698, LOC107816527, LOC107782552, orf125, LOC107772840, LOC107785358, LOC107799137, LOC107776983, LOC107761372, LOC107763476, LOC107816021, LOC107787289, LOC107784624, LOC107805389,
LOC107803605, LOC107817230, LOC107778815, LOC107790184, LOC107811185, LOC107770846, LOC107767298, LOC107772259, LOC107819571, LOC107787357, LOC107827352, LOC107825329, LOC107810739, LOC107770923, LOC107792782, LOC107759819, LOC107766338, LOC107765268, LOC107805404, LOC107810555, LOC107787263, LOC107827014, LOC107805967, LOC107783680, LOC107826283,
LOC107794797, LOC107793888, LOC107782810, LOC107826917, LOC107792345, LOC107780355, LOC107785314, LOC107824257, LOC107825360, LOC107828398, LOC107827863, LOC107832402, LOC107817742, LOC107775276, LOC107770572, LOC107767507, TRNAP-AGG, LOC107769268, LOC107823009, LOC107769535, LOC107765517, LOC107807136, LOC107798073, LOC107784250, LOC107789430,
LOC107825305, LOC107791249, LOC107779084, LOC107794684, LOC107818733, LOC107813301, LOC107802039, LOC107812940, LOC107779851, LOC107787865, LOC107828056, LOC107805298, LOC107775069, LOC107784253, LOC107809993, LOC107792139, LOC107792342, LOC107762961, LOC107807135, LOC107810900, LOC107818353, LOC107811234, LOC107796513, LOC107760597, LOC107780657,
LOC107808765, LOC107776998, LOC107805577, LOC107802587, LOC107796225, LOC107821661, LOC107824576, LOC107796875, LOC107798894, LOC107764507, LOC107790494, LOC107775081, LOC107830451, LOC107799295, LOC107774805, LOC107808584, LOC107780845, LOC107769762, LOC107812522, LOC107784001, LOC107794413, LOC107823616, LOC107782758, LOC107772084, LOC107761005,
LOC107820652, LOC107811481, LOC107765723, LOC107788824, LOC107776320, LOC107787528, LOC107785506, LOC107773312, LOC107761776, LOC107764897, LOC107783089, LOC107801313, LOC107819606, LOC107788953, LOC107812109, LOC107830097, LOC107790506, LOC107771216, LOC107766295, LOC107823488, LOC107794834, LOC107808377, LOC107769542, LOC107780631, LOC107801515,
LOC107779767, LOC107799718, LOC107795801

Regulon: LOC107826452 targets
